A KEGG organism pathway
Organism: Dokdonia donghaensis (Prokaryotes > Bacteria > Bacteroidota > Dokdonia)
Derived from the reference map by orthology, which does not show that the pathway is active here.

## Genes
  mfd (I597_0497): Transcription-repair-coupling factor [K03723; EC 5.6.2.4]
  uvrA_1 (I597_2066): UvrABC system protein A [K03701]
  uvrA_2 (I597_2096): UvrABC system protein A [K03701]
  uvrB (I597_2379): UvrABC system protein B [K03702]
  uvrC_1 (I597_0568): UvrABC system protein C [K03703]
  pcrA (I597_2457): ATP-dependent DNA helicase PcrA [K03657; EC 5.6.2.4]
  polA (I597_0157): DNA polymerase I [K02335; EC 2.7.7.7]
  ligA (I597_2755): DNA ligase [K01972; EC 6.5.1.2]

Name of this pathway: Nucleotide excision repair - Dokdonia donghaensis
KEGG pathway ddo03420
Class: Genetic Information Processing > Replication and repair

Nucleotide excision repair (NER) is a mechanism to recognize and repair bulky DNA damage caused by compounds, environmental carcinogens, and exposure to UV-light. In humans hereditary defects in the NER pathway are linked to at least three diseases: xeroderma pigmentosum (XP), Cockayne syndrome (CS), and trichothiodystrophy (TTD). The repair of damaged DNA involves at least 30 polypeptides within two different sub-pathways of NER known as transcription-coupled repair (TCR-NER) and global genome repair (GGR-NER). TCR refers to the expedited repair of lesions located in the actively transcribed strand of genes by RNA polymerase II (RNAP II). In GGR-NER the first step of damage recognition involves XPC-hHR23B complex together with XPE complex (in prokaryotes, uvrAB complex). The following steps of GGR-NER and TCR-NER are similar.
